Organism: Mus musculus
Source: Rat Genome Database disease ontology annotations
Evidence codes: ISO sequence orthology

Genes annotated directly (2):
- Col5a1 (collagen, type V, alpha 1): ISO from ClinVar PMID:25741868
- Cul3 (cullin 3): ISO from OMIM; ISO from ClinVar PMID:17576681

Disease: neurodevelopmental disorder with or without autism or seizures
An autosomal dominant intellectual developmental disorder characterized by global developmental delay apparent in infancy, impaired intellectual development, and speech delay. Some patients develop seizures, and may show regression after onset of seizures that has material basis in heterozygous mutation in the CUL3 gene on chromosome 2q36.
Identifier: DOID:0061147
Synonyms: NEDAUS
Parent terms: is a autosomal dominant intellectual developmental disorder; is a syndrome
